Gut microbiome atlas model msp_1992: Pantothenate and CoA biosynthesis
Organism: unclassified Bacteroides (metagenomic species pangenome msp_1992)
8 reactions.
The model file names no subsystems; reactions are grouped by the subsystem or pathway that their identifiers have in BiGG, VMH, KEGG or MetaCyc, so a group may be only a fragment of its pathway.

1. 2-Acetolactate pyruvate-lyase (carboxylating) (rxn00003), EC 2.2.1.6, 4.1.3.18
   2 Pyruvate + H+ -> CO2 + ALCTT  (cytosol)

2. ATP:pantothenate 4'-phosphotransferase (rxn02128), EC 2.7.1.33, 2.7.1.34
   ATP + Pantetheine -> ADP + Phosphopantetheine  (cytosol)

3. ATP:pantetheine-4'-phosphate adenylyltransferase (rxn02175), EC 2.7.7.3
   ATP + Phosphopantetheine <-> PPi + Dephospho-CoA  (cytosol)

4. ATP:dephospho-CoA 3'-phosphotransferase (rxn00100), EC 2.7.1.24
   ATP + Dephospho-CoA -> ADP + CoA  (cytosol)

5. Dephospho-CoA nucleotidohydrolase (rxn02176), EC 3.6.1.9
   H2O + Dephospho-CoA -> AMP + Phosphopantetheine  (cytosol)

6. ATP:pantothenate 4'-phosphotransferase (rxn03047), EC 2.7.1.33
   ATP + N-Pantothenoylcysteine <-> ADP + (R)-4'-Phosphopantothenoyl-L-cysteine  (cytosol)

7. N-[(R)-4'-Phosphopantothenoyl]-L-cysteine carboxy-lyase (rxn02341), EC 4.1.1.36
   H+ + (R)-4'-Phosphopantothenoyl-L-cysteine -> CO2 + Phosphopantetheine  (cytosol)

8. ATP:pantothenate 4'-phosphotransferase (rxn12510), EC 2.7.1.33
   ATP + PAN -> ADP + 4-phosphopantothenate  (cytosol)